# Methane metabolism - Candidatus Accumulibacter cognatus
KEGG pathway acog00680
Organism: Candidatus Accumulibacter cognatus (Prokaryotes > Bacteria > Betaproteobacteria > Accumulibacter)
Genes are placed on KEGG's reference pathway by orthology. The organism may not use every step.
Only part of this genome's gene assignments is listed here.
Class: Metabolism > Energy metabolism

Reactions
  Glycine => L-Serine. 5,10-Methylenetetrahydrofolate + Glycine + H2O <=> Tetrahydrofolate + L-Serine (R00945, EC 2.1.2.1). Catalysed by glycine hydroxymethyltransferase: HWD57_07285.
  2-Phospho-D-glycerate <=> Phosphoenolpyruvate. 2-Phospho-D-glycerate <=> Phosphoenolpyruvate + H2O (R00658, EC 4.2.1.11). Catalysed by enolase 1/2/3: eno (HWD57_13195), eno (HWD57_21710).
  Phosphoenolpyruvate => Oxaloacetate. Orthophosphate + Oxaloacetate <=> H2O + Phosphoenolpyruvate + CO2 (R00345, EC 4.1.1.31). Catalysed by phosphoenolpyruvate carboxylase: ppc (HWD57_21595).
  Acetyl phosphate <=> Acetyl-CoA. Acetyl-CoA + Orthophosphate <=> CoA + Acetyl phosphate (R00230, EC 2.3.1.8). Catalysed by phosphate acetyltransferase: HWD57_22465.
  Acetate <=> Acetyl-CoA. ATP + Acetate + CoA <=> AMP + Diphosphate + Acetyl-CoA (R00235, EC 6.2.1.1). Catalysed by acetyl-CoA synthetase: acs (HWD57_02715), HWD57_19600.
  Glycerone phosphate <=> D-Fructose 1,6-bisphosphate. D-Fructose 1,6-bisphosphate <=> Glycerone phosphate + D-Glyceraldehyde 3-phosphate (R01068, EC 4.1.2.13). Catalysed by fructose-bisphosphate aldolase, class II: fbaA (HWD57_22045).
  O-Phospho-L-serine => L-Serine. O-Phospho-L-serine + H2O <=> L-Serine + Orthophosphate (R00582, EC 3.1.3.3). Catalysed by phosphoserine / homoserine phosphotransferase: thrH (HWD57_12070).
  L-Serine => 5,10-Methylenetetrahydromethanopterin. L-Serine + 5,6,7,8-Tetrahydromethanopterin <=> 5,10-Methylenetetrahydromethanopterin + Glycine + H2O (R09099, EC 2.1.2.1). Catalysed by glycine hydroxymethyltransferase: HWD57_07285.
  Formate => CO2. Formate + NAD+ <=> H+ + CO2 + NADH (R00519, EC 1.17.1.9). Catalysed by formate dehydrogenase major subunit: fdhF (HWD57_12085).
  Acetyl-CoA => Pyruvate. 2 Reduced ferredoxin + Acetyl-CoA + CO2 + 2 H+ <=> 2 Oxidized ferredoxin + Pyruvate + CoA (R01196, EC 1.2.7.1). Catalysed by pyruvate ferredoxin oxidoreductase alpha subunit: porA (HWD57_21475).
